HSFA7/ HSFA6B-regulatory network-induced by drought and ABA.

Organism: Zea mays ver5
Source: Plant Reactome R-ZMY-9623703

Inferred computationally, by protein orthology, from the curated rice pathway; names of forms and residue numbers follow that pathway's proteins.

Parent pathway: Response to Drought
Child pathways:
- Abscisic acid (ABA) mediated signaling

Members (sub-pathways included) (11): Zm00001eb012040, Zm00001eb058470, Zm00001eb072810, Zm00001eb073420, Zm00001eb187630, Zm00001eb204540, Zm00001eb214180, Zm00001eb238620, Zm00001eb294200, Zm00001eb356420, Zm00001eb428080